Pathway: Carbon fixation in photosynthetic organisms - Aegicerorhabdus qinzhovensis
KEGG pathway aqn00710
Organism: Aegicerorhabdus qinzhovensis (Prokaryotes > Bacteria > other Gammaproteobacteria > Aegicerorhabdus)
Derived from the reference map by orthology, which does not show that the pathway is active here.
Only part of this genome's gene assignments is listed here.
Class: Metabolism > Energy metabolism

Reactions
  D-Ribose 5-phosphate <=> D-Ribulose 5-phosphate (R01056, EC 5.3.1.6). Catalysed by ribose 5-phosphate isomerase A: rpiA (WDB71_02265).
